Malonyl-CoA biosynthesis in Anaerocolumna aminovalerica

Class: Lipid metabolism. Proteins placed by automatic annotation (unreviewed entries).

Sub-pathway: malonyl-CoA from acetyl-CoA
Step 1 of 1: biotin carboxylase (EC 6.3.4.14). Genes: SAMN04489757_14215 (A0A1I5IB10)
  N(6)-biotinyl-L-lysyl-[protein] + hydrogencarbonate + ATP = N(6)-carboxybiotinyl-L-lysyl-[protein] + ADP + phosphate + H(+) [RHEA:13501]
Step 1 of 1: acetyl-CoA carboxytransferase (EC 2.1.3.15). Genes: accD (SAMN04489757_14214, A0A1I5IB46), accA (SAMN04489757_14213, A0A1I5IBQ4)
  N(6)-carboxybiotinyl-L-lysyl-[protein] + acetyl-CoA = N(6)-biotinyl-L-lysyl-[protein] + malonyl-CoA [RHEA:54728]
